Organism: Planococcus maitriensis. Proteins placed by automatic annotation (unreviewed entries).

Sub-pathway: iminoaspartate from L-aspartate (dehydrogenase route)
Step 1 of 1: aspartate dehydrogenase (EC 1.4.1.21). Genes: nadX (DP119_10625, A0A365K3K0)
  L-aspartate + NAD(+) + H2O = oxaloacetate + NH4(+) + NADH + H(+) [RHEA:11788]
  L-aspartate + NADP(+) + H2O = oxaloacetate + NH4(+) + NADPH + H(+) [RHEA:11784]

Sub-pathway: iminoaspartate from L-aspartate (oxidase route)
Step 1 of 1: L-aspartate oxidase (EC 1.4.3.16). Genes: nadB (DP119_10335, A0A365K3H1)
  L-aspartate + O2 = iminosuccinate + H2O2 [RHEA:25876]

Sub-pathway: nicotinate D-ribonucleotide from nicotinate
Step 1 of 1: nicotinate phosphoribosyltransferase (EC 6.3.4.21). Genes: DP119_13410 (A0A365K2R4)
  5-phospho-alpha-D-ribose 1-diphosphate + nicotinate + ATP + H2O = nicotinate beta-D-ribonucleotide + ADP + phosphate + diphosphate [RHEA:36163]

Sub-pathway: quinolinate from L-kynurenine
Step 2 of 3: kynureninase (EC 3.7.1.3). Genes: kynU (DP119_13210, A0A365K2B8)
  L-kynurenine + H2O = anthranilate + L-alanine + H(+) [RHEA:16813]
  3-hydroxy-L-kynurenine + H2O = 3-hydroxyanthranilate + L-alanine + H(+) [RHEA:25143]

Sub-pathway: quinolinate from iminoaspartate
Step 1 of 1: quinolinate synthase (EC 2.5.1.72). Genes: nadA (DP119_10325, A0A365K4Q0)
  iminosuccinate + dihydroxyacetone phosphate = quinolinate + phosphate + 2 H2O + H(+) [RHEA:25888]

Sub-pathway: nicotinate D-ribonucleotide from quinolinate
Step 1 of 1: nicotinate-nucleotide diphosphorylase (carboxylating) (EC 2.4.2.19). Genes: DP119_10330 (A0A365K3D6)
  nicotinate beta-D-ribonucleotide + CO2 + diphosphate = quinolinate + 5-phospho-alpha-D-ribose 1-diphosphate + 2 H(+) [RHEA:12733]

Sub-pathway: deamido-NAD(+) from nicotinate D-ribonucleotide
Step 1 of 1: nicotinate-nucleotide adenylyltransferase (EC 2.7.7.18). Genes: nadD (DP119_07585, A0A365K799)
  nicotinate beta-D-ribonucleotide + ATP + H(+) = deamido-NAD(+) + diphosphate [RHEA:22860]

Sub-pathway: NAD(+) from deamido-NAD(+) (ammonia route)
Step 1 of 1: NAD(+) synthase (EC 6.3.1.5). Genes: nadE (DP119_13405, A0A365K193)
  deamido-NAD(+) + NH4(+) + ATP = AMP + diphosphate + NAD(+) + H(+) [RHEA:21188]

Pathway: NAD(+) biosynthesis (cofactor biosynthesis) in Planococcus maitriensis.
